Alanine, aspartate and glutamate metabolism - Lautropia mirabilis
KEGG pathway lmir00250
Organism: Lautropia mirabilis (Prokaryotes > Bacteria > Betaproteobacteria > Lautropia)
The steps and any description are KEGG's general ones. This genome's genes are matched to them by orthology.
Only part of this genome's gene assignments is listed here.
Class: Metabolism > Amino acid metabolism

GABA (gamma-Aminobutyrate) shunt (module M00027, partly present)
1. L-Glutamate => 4-Aminobutanoate. Reaction R00261.
2. 4-Aminobutanoate <=> Succinate semialdehyde. 4-Aminobutanoate + 2-Oxoglutarate <=> Succinate semialdehyde + L-Glutamate (R01648, EC 2.6.1.19). Catalysed by 4-aminobutyrate aminotransferase: puuE (NCTC12852_01306).
3. Succinate semialdehyde => Succinate. Succinate semialdehyde + NAD+ + H2O <=> Succinate + NADH + H+ (R00713, EC 1.2.1.16). Catalysed by succinate-semialdehyde dehydrogenase / glutarate-semialdehyde dehydrogenase: gabD (NCTC12852_00232), gabD1 (NCTC12852_01895). Alternatively: Succinate semialdehyde + NADP+ + H2O <=> Succinate + NADPH + H+ (R00714, EC 1.2.1.16, 1.2.1.79). Catalysed by succinate-semialdehyde dehydrogenase / glutarate-semialdehyde dehydrogenase: gabD, gabD1.

Further reactions
  L-Glutamate <=> Ammonia + 2-Oxoglutarate. L-Glutamate + NAD+ + H2O <=> 2-Oxoglutarate + Ammonia + NADH + H+ (R00243, EC 1.4.1.3). Catalysed by glutamate dehydrogenase (NAD(P)+): gdhA_2 (NCTC12852_01901).
  L-Glutamate <=> Ammonia + 2-Oxoglutarate. L-Glutamate + NADP+ + H2O <=> 2-Oxoglutarate + Ammonia + NADPH + H+ (R00248, EC 1.4.1.13, 1.4.1.3, 1.4.1.4). Catalysed by glutamate dehydrogenase (NAD(P)+): gdhA_2; glutamate dehydrogenase (NADP+): gdhA_1 (NCTC12852_01489); glutamate synthase (NADPH) large chain: gltB (NCTC12852_00780); glutamate synthase (NADPH) small chain: gltD (NCTC12852_00781).
  L-Glutamine + 2-Oxoglutarate => L-Glutamate. 2 L-Glutamate + NADP+ <=> L-Glutamine + 2-Oxoglutarate + NADPH + H+ (R00114, EC 1.4.1.13). Catalysed by glutamate synthase (NADPH) large chain: gltB; glutamate synthase (NADPH) small chain: gltD.
  L-Glutamine => Ammonia + L-Glutamate. L-Glutamine + H2O <=> L-Glutamate + Ammonia (R00256, EC 6.3.5.5). Catalysed by carbamoyl-phosphate synthase large subunit: carB (NCTC12852_01295); carbamoyl-phosphate synthase small subunit: carA (NCTC12852_01294).
  L-Glutamine => Carbamoyl phosphate. 2 ATP + L-Glutamine + HCO3- + H2O <=> 2 ADP + Orthophosphate + L-Glutamate + Carbamoyl phosphate (R00575, EC 6.3.5.5). Catalysed by carbamoyl-phosphate synthase large subunit: carB; carbamoyl-phosphate synthase small subunit: carA.
  L-Glutamine => D-Glucosamine 6-phosphate. L-Glutamine + D-Fructose 6-phosphate <=> L-Glutamate + D-Glucosamine 6-phosphate (R00768, EC 2.6.1.16). Catalysed by glutamine---fructose-6-phosphate transaminase (isomerizing): glmS (NCTC12852_00346).
  L-Glutamine => 5-Phosphoribosylamine. 5-Phosphoribosylamine + Diphosphate + L-Glutamate <=> L-Glutamine + 5-Phospho-alpha-D-ribose 1-diphosphate + H2O (R01072, EC 2.4.2.14). Catalysed by amidophosphoribosyltransferase: purF (NCTC12852_01521).
  (S)-1-Pyrroline-5-carboxylate <=> L-Glutamate. (S)-1-Pyrroline-5-carboxylate + NAD+ + 2 H2O <=> L-Glutamate + NADH + H+ (R00707, EC 1.2.1.88). Catalysed by RHH-type transcriptional regulator, proline utilization regulon repressor / proline dehydrogenase / delta 1-pyrroline-5-carboxylate dehydrogenase: putA (NCTC12852_02323).
  (S)-1-Pyrroline-5-carboxylate <=> L-Glutamate. (S)-1-Pyrroline-5-carboxylate + NADP+ + 2 H2O <=> L-Glutamate + NADPH + H+ (R00708, EC 1.2.1.88). Catalysed by RHH-type transcriptional regulator, proline utilization regulon repressor / proline dehydrogenase / delta 1-pyrroline-5-carboxylate dehydrogenase: putA.
  L-Alanine <=> Pyruvate. L-Alanine + 2-Oxoglutarate <=> Pyruvate + L-Glutamate (R00258, EC 2.6.1.2). Catalysed by alanine-synthesizing transaminase: NCTC12852_02166.
  L-Aspartate => Oxaloacetate. L-Aspartate + H2O + Oxygen <=> Oxaloacetate + Ammonia + Hydrogen peroxide (R00357, EC 1.4.3.16). Catalysed by L-aspartate oxidase: nadB (NCTC12852_01019).
  L-Asparagine => L-Aspartate. L-Asparagine + H2O <=> L-Aspartate + Ammonia (R00485, EC 3.5.1.1). Catalysed by L-asparaginase: ansA (NCTC12852_00090).
  L-Aspartate <=> L-Asparagine. ATP + L-Aspartate + L-Glutamine + H2O <=> AMP + Diphosphate + L-Asparagine + L-Glutamate (R00578, EC 6.3.5.4). Catalysed by asparagine synthase (glutamine-hydrolysing): asnB_1 (NCTC12852_00406), asnB_2 (NCTC12852_00408), asnB_3 (NCTC12852_02535).
  L-Aspartate => N6-(1,2-Dicarboxyethyl)-AMP. GTP + IMP + L-Aspartate <=> GDP + Orthophosphate + N6-(1,2-Dicarboxyethyl)-AMP (R01135, EC 6.3.4.4). Catalysed by adenylosuccinate synthase: purA (NCTC12852_01752).
  N6-(1,2-Dicarboxyethyl)-AMP => Fumarate. N6-(1,2-Dicarboxyethyl)-AMP <=> Fumarate + AMP (R01083, EC 4.3.2.2). Catalysed by adenylosuccinate lyase: purB (NCTC12852_01002).
  L-Aspartate => N-Carbamoyl-L-aspartate. Carbamoyl phosphate + L-Aspartate <=> Orthophosphate + N-Carbamoyl-L-aspartate (R01397, EC 2.1.3.2). Catalysed by aspartate carbamoyltransferase catalytic subunit: pyrB (NCTC12852_02549).
  L-Aspartate => N-(L-Arginino)succinate. ATP + L-Citrulline + L-Aspartate <=> AMP + Diphosphate + N-(L-Arginino)succinate (R01954, EC 6.3.4.5). Catalysed by argininosuccinate synthase: argG (NCTC12852_00508).
  N-(L-Arginino)succinate => Fumarate. N-(L-Arginino)succinate <=> Fumarate + L-Arginine (R01086, EC 4.3.2.1). Catalysed by argininosuccinate lyase: argH (NCTC12852_01593).
